Purine nucleoside salvage in Pseudonocardia bannensis

Class: Purine metabolism. Proteins placed by automatic annotation (unreviewed entries).

Member: purine-nucleoside phosphorylase (EC 2.4.2.1). Genes: HF519_24050 (A0A848DPZ7)
  a purine 2'-deoxy-D-ribonucleoside + phosphate = a purine nucleobase + 2-deoxy-alpha-D-ribose 1-phosphate [RHEA:36431]
